A KEGG organism pathway
Organism: Parasalinivibrio latis (Prokaryotes > Bacteria > other Gammaproteobacteria > Parasalinivibrio)
Derived from the reference map by orthology, which does not show that the pathway is active here.
Only part of this genome's gene assignments is listed here.

[Reaction sequence 1 (genes listed for only part of it)]
1. D-Glyceraldehyde 3-phosphate + Pyruvate <=> 1-Deoxy-D-xylulose 5-phosphate. Pyruvate + D-Glyceraldehyde 3-phosphate <=> 1-Deoxy-D-xylulose 5-phosphate + CO2 (R05636, EC 2.2.1.7). Catalysed by 1-deoxy-D-xylulose-5-phosphate synthase: dxs (NF212_04370).
2. 1-Deoxy-D-xylulose 5-phosphate => 2-C-Methyl-D-erythritol 4-phosphate. 2-C-Methyl-D-erythritol 4-phosphate + NADP+ <=> 1-Deoxy-D-xylulose 5-phosphate + NADPH + H+ (R05688, EC 1.1.1.267). Catalysed by 1-deoxy-D-xylulose-5-phosphate reductoisomerase: ispC (NF212_13665).
3. 2-C-Methyl-D-erythritol 4-phosphate => 4-(Cytidine 5'-diphospho)-2-C-methyl-D-erythritol. Reaction R05633.
4. 4-(Cytidine 5'-diphospho)-2-C-methyl-D-erythritol => 2-Phospho-4-(cytidine 5'-diphospho)-2-C-methyl-D-erythritol. 4-(Cytidine 5'-diphospho)-2-C-methyl-D-erythritol + ATP <=> 2-Phospho-4-(cytidine 5'-diphospho)-2-C-methyl-D-erythritol + ADP (R05634, EC 2.7.1.148). Catalysed by 4-diphosphocytidyl-2-C-methyl-D-erythritol kinase: ispE (NF212_04800).
5. 2-Phospho-4-(cytidine 5'-diphospho)-2-C-methyl-D-erythritol => 2-C-Methyl-D-erythritol 2,4-cyclodiphosphate. 2-Phospho-4-(cytidine 5'-diphospho)-2-C-methyl-D-erythritol <=> 2-C-Methyl-D-erythritol 2,4-cyclodiphosphate + CMP (R05637, EC 4.6.1.12). Catalysed by 2-C-methyl-D-erythritol 2,4-cyclodiphosphate synthase: ispF (NF212_02895).
6. 2-C-Methyl-D-erythritol 2,4-cyclodiphosphate => 1-Hydroxy-2-methyl-2-butenyl 4-diphosphate. 2-C-Methyl-D-erythritol 2,4-cyclodiphosphate + 2 Reduced ferredoxin <=> 1-Hydroxy-2-methyl-2-butenyl 4-diphosphate + H2O + 2 Oxidized ferredoxin (R08689, EC 1.17.7.1). Catalysed by (E)-4-hydroxy-3-methylbut-2-enyl-diphosphate synthase: ispG (NF212_04165). Alternatively: 1-Hydroxy-2-methyl-2-butenyl 4-diphosphate + H2O + Oxidized flavodoxin <=> 2-C-Methyl-D-erythritol 2,4-cyclodiphosphate + Reduced flavodoxin (R10859, EC 1.17.7.3). Catalysed by (E)-4-hydroxy-3-methylbut-2-enyl-diphosphate synthase: ispG.
7. 1-Hydroxy-2-methyl-2-butenyl 4-diphosphate => Isopentenyl diphosphate. Reaction R05884.
8. Isopentenyl diphosphate <=> Dimethylallyl diphosphate (R01123, EC 5.3.3.2). Catalysed by isopentenyl-diphosphate Delta-isomerase: idi (NF212_14810).

[Reaction sequence 2 (genes listed for only part of it)]
1. Dimethylallyl diphosphate + Isopentenyl diphosphate => Geranyl diphosphate. Dimethylallyl diphosphate + Isopentenyl diphosphate <=> Diphosphate + Geranyl diphosphate (R01658, EC 2.5.1.1). Catalysed by farnesyl diphosphate synthase: ispA (NF212_04375).
2. Geranyl diphosphate + Isopentenyl diphosphate => trans,trans-Farnesyl diphosphate. Geranyl diphosphate + Isopentenyl diphosphate <=> Diphosphate + trans,trans-Farnesyl diphosphate (R02003, EC 2.5.1.10). Catalysed by farnesyl diphosphate synthase: ispA.
3. trans,trans-Farnesyl diphosphate + Isopentenyl diphosphate => Geranylgeranyl diphosphate. Reaction R02061.

[Further reactions]
Acetyl-CoA <=> Acetoacetyl-CoA. 2 Acetyl-CoA <=> CoA + Acetoacetyl-CoA (R00238, EC 2.3.1.9). Catalysed by acetyl-CoA C-acetyltransferase: NF212_13815.
trans,trans-Farnesyl diphosphate => all-trans-Octaprenyl diphosphate. trans,trans-Farnesyl diphosphate + 5 Isopentenyl diphosphate <=> all-trans-Octaprenyl diphosphate + 5 Diphosphate (R09248, EC 2.5.1.90). Catalysed by octaprenyl-diphosphate synthase: ispB (NF212_15300).

The pathway described above: Terpenoid backbone biosynthesis - Parasalinivibrio latis
KEGG pathway plas00900
Class: Metabolism > Metabolism of terpenoids and polyketides

[Modules complete in this genome]
C10-C20 isoprenoid biosynthesis, bacteria (M00364)
C5 isoprenoid biosynthesis, non-mevalonate pathway (M00096)
